LPS lipid A biosynthesis in Tepidiphilus thermophilus

Class: Bacterial outer membrane biogenesis. Proteins placed by automatic annotation (unreviewed entries).

Member: UDP-N-acetylglucosamine diphosphorylase (EC 2.7.7.23); glucosamine-1-phosphate N-acetyltransferase (EC 2.3.1.157). Genes: glmU (Ga0061068_10192, A0A0K6IP06)
  N-acetyl-alpha-D-glucosamine 1-phosphate + UTP + H(+) = UDP-N-acetyl-alpha-D-glucosamine + diphosphate [RHEA:13509]
  alpha-D-glucosamine 1-phosphate + acetyl-CoA = N-acetyl-alpha-D-glucosamine 1-phosphate + CoA + H(+) [RHEA:13725]
Member: UDP-3-O-(3-hydroxymyristoyl)glucosamine N-acyltransferase (EC 2.3.1.191). Genes: lpxD (Ga0061068_10768, A0A0K6IWG3)
  a UDP-3-O-[(3R)-3-hydroxyacyl]-alpha-D-glucosamine + a (3R)-hydroxyacyl-[ACP] = a UDP-2-N,3-O-bis[(3R)-3-hydroxyacyl]-alpha-D-glucosamine + holo-[ACP] + H(+) [RHEA:53836]
Member: lipid-A-disaccharide synthase (EC 2.4.1.182). Genes: lpxB (Ga0061068_10771, A0A0K6IWC5)
  a lipid X + a UDP-2-N,3-O-bis[(3R)-3-hydroxyacyl]-alpha-D-glucosamine = a lipid A disaccharide + UDP + H(+) [RHEA:67828]
